Oxidative phosphorylation in Nicotiana sylvestris

Class: Energy metabolism. Proteins placed by automatic annotation (unreviewed entries).

Member: cytochrome-c oxidase (EC 7.1.1.9). Genes: cox1 (A0A142I0X8)
  4 Fe(II)-[cytochrome c] + O2 + 8 H(+)(in) = 4 Fe(III)-[cytochrome c] + 2 H2O + 4 H(+)(out) [RHEA:11436]
